Organism: Quercus lobata
Source: ValleyoakCyc enzyme list, placed on PMN pathways by enzyme name (computationally predicted pathway/genome database)

Reactions in order:
1. coniferyl alcohol + acetyl-CoA => coniferyl acetate + coenzyme A (EC 2.3.1.224)
   enzyme: coniferyl alcohol acetyltransferase, encoded by QL05P083327, QL05P083361, QL05P085160, QL05P085417, QL05P085427, QL05P085444, QL05P085474, QL05P088921, QL05P089202, QL05P089275, QL05P089338, QL08P045314, QL12P002379
2. coniferyl acetate + NADPH => isoeugenol + acetate + NADP+ (EC 1.1.1.319)
   enzyme: Cb-isoeugenol synthase, encoded by QL02P023696, QL10P039855
3. coniferyl acetate + NADPH => eugenol + acetate + NADP+ (EC 1.1.1.318)
   enzyme: eugenol synthase, encoded by QL06P046680, QL06P046772, QL06P046794, QL06P046857, QL06P046909, QL06P046929, QL06P046946, QL02P009037, QL02P009054, QL02P009064, QL09P046116, QL02P023692, QL02P023696, QL02P023706, QL11P044559, QL11P044580
   enzyme: Eugenol synthase, encoded by QL06P046827, QL06P046832, QL06P046870, QL11P044589
   follows step 1

Genes (34): QL05P083327, QL05P083361, QL05P085160, QL05P085417, QL05P085427, QL05P085444, QL05P085474, QL05P088921, QL05P089202, QL05P089275, QL05P089338, QL08P045314, QL12P002379, QL02P023696, QL10P039855, QL06P046680, QL06P046772, QL06P046794, QL06P046827, QL06P046832, QL06P046857, QL06P046870, QL06P046909, QL06P046929, QL06P046946, QL02P009037, QL02P009054, QL02P009064, QL09P046116, QL02P023692, QL02P023706, QL11P044559, QL11P044580, QL11P044589

Pathway name: eugenol and isoeugenol biosynthesis

Identifier: PWY-5859
Pathway class: Cinnamate Biosynthesis
Linked pathways: coniferyl alcohol -> phenylpropanoid biosynthesis
Evidence in the reference record: computational

Summary (from the reference record of this pathway):
Eugenol and isoeugenol are scent volatiles of the phenylpropene type that plants emit as attractants and in defense. The phenylpropenes have a phenyl ring with a propenyl side chain derived from coumaryl, coniferyl and sinapyl alcohol which precursors of the lignin biosynthetic pathway [PMID 17912370]. Eugenol has been in the forefront of the spice trade since ancient times, the food-preserving and analgesic properties of eugenol-rich clove has led discoveries of new nations and trade routes. The characteristic scent of basil plant is due to the volatile eugenol, produced by the enzyme eugenol synthase [PMID 17912370]. The antimicrobial properties of neutrophils are shown to be inhibited by eugenol [PMID 18215676]. Different plants emit them in combinations of varying amounts which imparts the distinctive aromas of flowers, in Clarkia the flowers emit an equal mixture of eugenol and isogenol giving them strong scents [PMID 18208524] and in Petunia the flowers emit more isoeugenol and small amounts of eugenol having odor similar to freshly cut herbs. The emission of these scent volatiles are diurnal in Petunia, the maximum being at midnight [PMID 17241449].
